MapMan bin: Nucleotide metabolism > purines > catabolism > xanthine dehydrogenase (XDH)
Species: Calamus simplicifolius
Database: MapMan bin assignment (PLAZA 5.0)
Identifier: 6.1.5.4
Parent bin: Nucleotide metabolism > purines > catabolism

Genes assigned to this bin (2):
- CALSI_Maker00013054
- CALSI_Maker00027151
